Ent-kaurene biosynthesis

Organism: Eragrostis curvula
Source: Plant Reactome R-ECU-1119348; GO: ent-kaurene biosynthetic process (GO:0033332)

Inferred computationally, by protein orthology, from the curated rice pathway; names of forms and residue numbers follow that pathway's proteins.

Parent pathway: Secondary metabolism

Steps in order:

(1) ent-copalyl diphosphate synthase
Inputs: geranylgeranyl diphosphate
Outputs: ent-copalyl diphosphate
Location: plastid stroma
Enzyme or catalyst: EJB05_22720 [chloroplast], ent-copalyl diphosphate synthase activity (EC 5.5.1.13)
Where:
  geranylgeranyl diphosphate = 2-trans,6-trans,10-trans-geranylgeranyl diphosphate
  ent-copalyl diphosphate = 5beta,9alpha,10alpha-labda-8(20),13-dien-15-yl diphosphate
Followed by: step 2

(2) Ent-kaurene synthase
Inputs: ent-copalyl diphosphate [plastid stroma]
Outputs: PPi [chloroplast] + ent-kaur-16-ene [plastid stroma]
Enzyme or catalyst: Homologues of ent-kaurene synthase [chloroplast], ent-kaurene synthase activity (EC 4.2.3.19)
Where:
  ent-kaur-16-ene = ent-kaurene
  Homologues of ent-kaurene synthase = any of EJB05_39329, EJB05_39330

Genes (3): EJB05_22720, EJB05_39329, EJB05_39330